# Terpenoid backbone biosynthesis - Sphingomonas koreensis
KEGG pathway skr00900
Organism: Sphingomonas koreensis (Prokaryotes > Bacteria > Alphaproteobacteria > Sphingomonas)
The steps and any description are KEGG's general ones. This genome's genes are matched to them by orthology.
Class: Metabolism > Metabolism of terpenoids and polyketides

Terpenoids, also known as isoprenoids, are a large class of natural products consisting of isoprene (C5) units. There are two biosynthetic pathways, the mevalonate pathway and the non-mevalonate pathway or the MEP/DOXP pathway, for the terpenoid building blocks: isopentenyl diphosphate (IPP) and dimethylallyl diphosphate (DMAPP). The action of prenyltransferases then generates higher-order building blocks: geranyl diphosphate (GPP), farsenyl diphosphate (FPP), and geranylgeranyl diphosphate (GGPP), which are the precursors of monoterpenoids (C10), sesquiterpenoids (C15), and diterpenoids (C20), respectively. Condensation of these building blocks gives rise to the precursors of sterols (C30) and carotenoids (C40). The MEP/DOXP pathway is absent in higher animals and fungi, but in green plants the MEP/DOXP and mevalonate pathways co-exist in separate cellular compartments. The MEP/DOXP pathway, operating in the plastids, is responsible for the formation of essential oil monoterpenes and linalyl acetate, some sesquiterpenes, diterpenes, and carotenoids and phytol. The mevalonate pathway, operating in the cytosol, gives rise to triterpenes, sterols, and most sesquiterpenes.

[C5 isoprenoid biosynthesis, non-mevalonate pathway (module M00096, partly present)]
Step 1: D-Glyceraldehyde 3-phosphate + Pyruvate <=> 1-Deoxy-D-xylulose 5-phosphate. Pyruvate + D-Glyceraldehyde 3-phosphate <=> 1-Deoxy-D-xylulose 5-phosphate + CO2 (R05636, EC 2.2.1.7). Catalysed by 1-deoxy-D-xylulose-5-phosphate synthase: BRX40_07400.
Step 2: 1-Deoxy-D-xylulose 5-phosphate => 2-C-Methyl-D-erythritol 4-phosphate. 2-C-Methyl-D-erythritol 4-phosphate + NADP+ <=> 1-Deoxy-D-xylulose 5-phosphate + NADPH + H+ (R05688, EC 1.1.1.267). Catalysed by 1-deoxy-D-xylulose-5-phosphate reductoisomerase: BRX40_14300.
Step 3: 2-C-Methyl-D-erythritol 4-phosphate => 4-(Cytidine 5'-diphospho)-2-C-methyl-D-erythritol. 2-C-Methyl-D-erythritol 4-phosphate + CTP <=> 4-(Cytidine 5'-diphospho)-2-C-methyl-D-erythritol + Diphosphate (R05633, EC 2.7.7.60). Catalysed by 2-C-methyl-D-erythritol 4-phosphate cytidylyltransferase / 2-C-methyl-D-erythritol 2,4-cyclodiphosphate synthase: ispDF (BRX40_14115).
Step 4: 4-(Cytidine 5'-diphospho)-2-C-methyl-D-erythritol => 2-Phospho-4-(cytidine 5'-diphospho)-2-C-methyl-D-erythritol. 4-(Cytidine 5'-diphospho)-2-C-methyl-D-erythritol + ATP <=> 2-Phospho-4-(cytidine 5'-diphospho)-2-C-methyl-D-erythritol + ADP (R05634, EC 2.7.1.148). Catalysed by 4-diphosphocytidyl-2-C-methyl-D-erythritol kinase: BRX40_15295.
Step 5: 2-Phospho-4-(cytidine 5'-diphospho)-2-C-methyl-D-erythritol => 2-C-Methyl-D-erythritol 2,4-cyclodiphosphate. 2-Phospho-4-(cytidine 5'-diphospho)-2-C-methyl-D-erythritol <=> 2-C-Methyl-D-erythritol 2,4-cyclodiphosphate + CMP (R05637, EC 4.6.1.12). Catalysed by 2-C-methyl-D-erythritol 4-phosphate cytidylyltransferase / 2-C-methyl-D-erythritol 2,4-cyclodiphosphate synthase: ispDF.
Step 6: 2-C-Methyl-D-erythritol 2,4-cyclodiphosphate => 1-Hydroxy-2-methyl-2-butenyl 4-diphosphate. 2-C-Methyl-D-erythritol 2,4-cyclodiphosphate + 2 Reduced ferredoxin <=> 1-Hydroxy-2-methyl-2-butenyl 4-diphosphate + H2O + 2 Oxidized ferredoxin (R08689, EC 1.17.7.1). Catalysed by (E)-4-hydroxy-3-methylbut-2-enyl-diphosphate synthase: BRX40_20755. Alternatively: 1-Hydroxy-2-methyl-2-butenyl 4-diphosphate + H2O + Oxidized flavodoxin <=> 2-C-Methyl-D-erythritol 2,4-cyclodiphosphate + Reduced flavodoxin (R10859, EC 1.17.7.3). Catalysed by (E)-4-hydroxy-3-methylbut-2-enyl-diphosphate synthase: BRX40_20755.
Step 7: 1-Hydroxy-2-methyl-2-butenyl 4-diphosphate => Isopentenyl diphosphate. 1-Hydroxy-2-methyl-2-butenyl 4-diphosphate + 2 Reduced ferredoxin + 2 H+ <=> Isopentenyl diphosphate + 2 Oxidized ferredoxin + H2O (R05884, EC 1.17.7.4). Catalysed by 4-hydroxy-3-methylbut-2-en-1-yl diphosphate reductase: BRX40_20210.
Step 8: Isopentenyl diphosphate <=> Dimethylallyl diphosphate. Reaction R01123. No gene is listed for this step.

[C10-C20 isoprenoid biosynthesis, bacteria (module M00364, partly present)]
Step 1: Dimethylallyl diphosphate + Isopentenyl diphosphate => Geranyl diphosphate. Dimethylallyl diphosphate + Isopentenyl diphosphate <=> Diphosphate + Geranyl diphosphate (R01658, EC 2.5.1.1). Catalysed by farnesyl diphosphate synthase: BRX40_09765.
Step 2: Geranyl diphosphate + Isopentenyl diphosphate => trans,trans-Farnesyl diphosphate. Geranyl diphosphate + Isopentenyl diphosphate <=> Diphosphate + trans,trans-Farnesyl diphosphate (R02003, EC 2.5.1.10). Catalysed by farnesyl diphosphate synthase: BRX40_09765.
Step 3: trans,trans-Farnesyl diphosphate + Isopentenyl diphosphate => Geranylgeranyl diphosphate. Reaction R02061. No gene is listed for this step.

[Further reactions]
  Acetyl-CoA <=> Acetoacetyl-CoA. 2 Acetyl-CoA <=> CoA + Acetoacetyl-CoA (R00238, EC 2.3.1.16, 2.3.1.9). Catalysed by acetyl-CoA C-acetyltransferase: BRX40_00155, BRX40_00210, BRX40_07695, BRX40_09885, BRX40_03490, BRX40_20065.
  1-Hydroxy-2-methyl-2-butenyl 4-diphosphate => Dimethylallyl diphosphate. Dimethylallyl diphosphate + 2 Oxidized ferredoxin + H2O <=> 1-Hydroxy-2-methyl-2-butenyl 4-diphosphate + 2 Reduced ferredoxin + 2 H+ (R08210, EC 1.17.7.4). Catalysed by 4-hydroxy-3-methylbut-2-en-1-yl diphosphate reductase: BRX40_20210.
  trans,trans-Farnesyl diphosphate => di-trans,poly-cis-Undecaprenyl diphosphate. trans,trans-Farnesyl diphosphate + 8 Isopentenyl diphosphate <=> di-trans,poly-cis-Undecaprenyl diphosphate + 8 Diphosphate (R06447, EC 2.5.1.31). Catalysed by undecaprenyl diphosphate synthase: BRX40_14310.
  trans,trans-Farnesyl diphosphate => all-trans-Octaprenyl diphosphate. trans,trans-Farnesyl diphosphate + 5 Isopentenyl diphosphate <=> all-trans-Octaprenyl diphosphate + 5 Diphosphate (R09248, EC 2.5.1.90). Catalysed by octaprenyl-diphosphate synthase: BRX40_03290.

[Compounds on the reference map, across all species]
Pyruvate; Acetyl-CoA; D-Glyceraldehyde 3-phosphate; Isopentenyl diphosphate; Dimethylallyl diphosphate; Acetoacetyl-CoA; Geranyl diphosphate; Geranylgeranyl diphosphate; (S)-3-Hydroxy-3-methylglutaryl-CoA; (R)-Mevalonate; trans,trans-Farnesyl diphosphate; (R)-5-Phosphomevalonate; (2E,6E)-Farnesol; (R)-5-Diphosphomevalonate; all-trans-Hexaprenyl diphosphate; cis-1,4-Polyisoprene; 2-trans,6-trans-Farnesal; all-trans-Nonaprenyl diphosphate; all-trans-Octaprenyl diphosphate; all-trans-Heptaprenyl diphosphate; Protein C-terminal S-farnesyl-L-cysteine; di-trans,poly-cis-Undecaprenyl diphosphate; Protein C-terminal S-farnesyl-L-cysteine methyl ester; Phytyl diphosphate; ditrans,polycis-Polyprenyl diphosphate; Polyprenol; 2-C-Methyl-D-erythritol 4-phosphate; 4-(Cytidine 5'-diphospho)-2-C-methyl-D-erythritol; 2-Phospho-4-(cytidine 5'-diphospho)-2-C-methyl-D-erythritol; 1-Deoxy-D-xylulose 5-phosphate; 2-C-Methyl-D-erythritol 2,4-cyclodiphosphate; 1-Hydroxy-2-methyl-2-butenyl 4-diphosphate; Isoprene; 2-cis,6-trans-Farnesyl diphosphate; all-trans-Decaprenyl diphosphate; trans,octacis-Decaprenyl diphosphate; Farnesylcysteine; 2-cis,6-cis-Farnesyl diphosphate; tritrans,heptacis-Undecaprenyl diphosphate; trans,polycis-Polyprenyl diphosphate; S-Farnesyl protein; trans,trans-Farnesyl phosphate; Isopentenyl phosphate; (R)-Mevalonate 3-phosphate; (R)-Mevalonate 3,5-bisphosphate; trans-Anhydromevalonate 5-phosphate

[Related pathways]
  Glycolysis / Gluconeogenesis; Steroid biosynthesis; Ubiquinone and other terpenoid-quinone biosynthesis; Cysteine and methionine metabolism; Carotenoid biosynthesis
